Solute transport > channels > MIP family > Nodulin-26-like intrinsic protein (NIP)
Spirodela polyrhiza, MapMan bin assignment (PLAZA 5.0)

Identifier: 24.3.1.1
Parent bin: Solute transport > channels > MIP family

Genes assigned to this bin (4):
Spipo18G0028600, Spipo3G0050200, Spipo5G0048900, Spipo5G0049000
